NAD(+) biosynthesis in Stachybotrys chartarum IBT 7711

Class: Cofactor biosynthesis. Proteins placed by automatic annotation (unreviewed entries).

Sub-pathway: NAD(+) from nicotinamide D-ribonucleotide
Step 1 of 1: nicotinamide-nucleotide adenylyltransferase (EC 2.7.7.1). Genes: S7711_06806 (A0A084AYF1)
  beta-nicotinamide D-ribonucleotide + ATP + H(+) = diphosphate + NAD(+) [RHEA:21360]

Sub-pathway: nicotinate D-ribonucleotide from nicotinate
Step 1 of 1: nicotinate phosphoribosyltransferase (EC 6.3.4.21). Genes: S7711_01125 (A0A084ASR8)
  5-phospho-alpha-D-ribose 1-diphosphate + nicotinate + ATP + H2O = nicotinate beta-D-ribonucleotide + ADP + phosphate + diphosphate [RHEA:36163]

Sub-pathway: quinolinate from L-kynurenine
Step 1 of 3: kynurenine 3-monooxygenase (EC 1.14.13.9). Genes: BNA4 (S7711_08166, A0A084AIG8)
  L-kynurenine + NADPH + O2 + H(+) = 3-hydroxy-L-kynurenine + NADP(+) + H2O [RHEA:20545]
Step 2 of 3: kynureninase (EC 3.7.1.3). Genes: BNA5 (S7711_02813, A0A084AH29), BNA5 (S7711_03789, A0A084AU70)
  3-hydroxy-L-kynurenine + H2O = 3-hydroxyanthranilate + L-alanine + H(+) [RHEA:25143]
  L-kynurenine + H2O = anthranilate + L-alanine + H(+) [RHEA:16813]
Step 3 of 3: 3-hydroxyanthranilate 3,4-dioxygenase (EC 1.13.11.6). Genes: BNA1 (S7711_06622, A0A084AKY3)
  3-hydroxyanthranilate + O2 = (2Z,4Z)-2-amino-3-carboxymuconate 6-semialdehyde [RHEA:17953]

Sub-pathway: nicotinate D-ribonucleotide from quinolinate
Step 1 of 1: nicotinate-nucleotide diphosphorylase (carboxylating) (EC 2.4.2.19). Genes: S7711_04888 (A0A084B6G0)
  nicotinate beta-D-ribonucleotide + CO2 + diphosphate = quinolinate + 5-phospho-alpha-D-ribose 1-diphosphate + 2 H(+) [RHEA:12733]

Sub-pathway: deamido-NAD(+) from nicotinate D-ribonucleotide
Step 1 of 1: nicotinate-nucleotide adenylyltransferase (EC 2.7.7.18); nicotinamide-nucleotide adenylyltransferase (EC 2.7.7.1). Genes: S7711_10227 (A0A084AF32)
  nicotinate beta-D-ribonucleotide + ATP + H(+) = deamido-NAD(+) + diphosphate [RHEA:22860]
  beta-nicotinamide D-ribonucleotide + ATP + H(+) = diphosphate + NAD(+) [RHEA:21360]

Sub-pathway: NAD(+) from deamido-NAD(+) (L-Gln route)
Step 1 of 1: NAD(+) synthase (glutamine-hydrolyzing) (EC 6.3.5.1). Genes: S7711_02608 (A0A084B8Y6)
  deamido-NAD(+) + L-glutamine + ATP + H2O = L-glutamate + AMP + diphosphate + NAD(+) + H(+) [RHEA:24384]
